# A6HSL9
Organism: Rattus norvegicus (translated from human by orthology)
Identifier: A6HSL9

Regulation collected from pathway and interaction resources:
Pofut1 (GDP-fucose protein O-fucosyltransferase 1) activates A6HSL9 [SignaLink3; PMID 15380241, 23331499]
Myc (Myc proto-oncogene protein) activates A6HSL9 [SPIKE; PMID 17093053]